Organism: Acer yangbiense. Proteins placed by automatic annotation (unreviewed entries).

Member: trehalose-phosphatase (EC 3.1.3.12). Genes: EZV62_023626 (A0A5C7H3P7), EZV62_022002 (A0A5C7H6Y4), EZV62_013887 (A0A5C7HR19), EZV62_013888 (A0A5C7HR90), EZV62_015228 (A0A5C7HUT8), EZV62_010009 (A0A5C7I1Q8), EZV62_005638 (A0A5C7IMX5), EZV62_006075 (A0A5C7IPG2)
  alpha,alpha-trehalose 6-phosphate + H2O = alpha,alpha-trehalose + phosphate [RHEA:23420]

Pathway: trehalose biosynthesis (glycan biosynthesis) in Acer yangbiense.
